# Cell wall organisation > callose > regulatory beta-1,3 glucanase (BG_ppap)

Organism: Arabidopsis thaliana
Source: MapMan bin assignment (PLAZA 5.0)

Genes assigned to this bin (2):
- BG_PPAP (beta-1,3-glucanase)
- AT1G32860 (Glycosyl hydrolase superfamily protein)

Identifier: 21.7.3
Parent bin: Cell wall organisation > callose
